UMP biosynthesis via de novo pathway in Phenylobacterium haematophilum

Class: Pyrimidine metabolism. Proteins placed by automatic annotation (unreviewed entries).

Sub-pathway: (S)-dihydroorotate from bicarbonate
Step 1 of 3: carbamoyl-phosphate synthase (glutamine-hydrolyzing) (EC 6.3.5.5); glutaminase (EC 3.5.1.2). Genes: carA (GGQ61_002955, A0A840A4A3)
  hydrogencarbonate + L-glutamine + 2 ATP + H2O = carbamoyl phosphate + L-glutamate + 2 ADP + phosphate + 2 H(+) [RHEA:18633]
  L-glutamine + H2O = L-glutamate + NH4(+) [RHEA:15889]
Step 1 of 3: carbamoyl-phosphate synthase (glutamine-hydrolyzing) (EC 6.3.5.5); carbamoyl-phosphate synthase (ammonia) (EC 6.3.4.16). Genes: carB (GGQ61_002960, A0A840A4M3)
  hydrogencarbonate + L-glutamine + 2 ATP + H2O = carbamoyl phosphate + L-glutamate + 2 ADP + phosphate + 2 H(+) [RHEA:18633]
  hydrogencarbonate + NH4(+) + 2 ATP = carbamoyl phosphate + 2 ADP + phosphate + 2 H(+) [RHEA:18029]
Step 2 of 3: aspartate carbamoyltransferase (EC 2.1.3.2). Genes: pyrB (GGQ61_001090, A0A839ZYE1)
  carbamoyl phosphate + L-aspartate = N-carbamoyl-L-aspartate + phosphate + H(+) [RHEA:20013]

Sub-pathway: orotate from (S)-dihydroorotate (quinone route)
Step 1 of 1: dihydroorotate dehydrogenase (quinone) (EC 1.3.5.2). Genes: GGQ61_002258 (A0A840A261)
  (S)-dihydroorotate + a quinone = orotate + a quinol [RHEA:30187]

Sub-pathway: UMP from orotate
Step 1 of 2: orotate phosphoribosyltransferase (EC 2.4.2.10). Genes: pyrE (GGQ61_001025, A0A839ZW90)
  orotidine 5'-phosphate + diphosphate = orotate + 5-phospho-alpha-D-ribose 1-diphosphate [RHEA:10380]
Step 2 of 2: orotidine-5'-phosphate decarboxylase (EC 4.1.1.23). Genes: GGQ61_000406 (A0A839ZVA5), pyrF (GGQ61_003517, A0A840A5N5)
  orotidine 5'-phosphate + H(+) = UMP + CO2 [RHEA:11596]
